Folate biosynthesis in Marinomonas mediterranea MMB 1
Subsystem of EMBL GEMs Marinomonas mediterranea MMB 1, a genome-scale metabolic model of Marinomonas mediterranea MMB 1. It holds 3 reactions and 2 genes.
The model file names no subsystems; reactions are grouped by the subsystem or pathway that their identifiers have in BiGG, VMH, KEGG or MetaCyc, so a group may be only a fragment of its pathway.

reaction | equation | compartment | EC | gene rule | PMID
Dihydroneopterin aldolase | Dihydroneopterin → Glycolaldehyde + 2 Amino 4 hydroxy 6 hydroxymethyl 7 8 dihydropteridine | cytosol | - | - | -
Dihydropteroate synthase | 4-Aminobenzoate + 2 Amino 4 hydroxy 6 hydroxymethyl 7 8 dihydropteridine → Dihydropteroate + H2O | cytosol | - | WP_013660153.1 | -
PABB | Chorismate + Ammonium → 4-amino-4-deoxychorismate + H2O | cytosol | 2.6.1.85 | WP_013662200.1 | -

Genes: WP_013660153.1, WP_013662200.1